A KEGG organism pathway
Organism: Blastomonas fulva (Prokaryotes > Bacteria > Alphaproteobacteria > Blastomonas)
Genes are placed on KEGG's reference pathway by orthology. The organism may not use every step.

[Reactions]
1-Acyl-sn-glycerol 3-phosphate => Phosphatidate. Phosphatidate + CoA <=> 1-Acyl-sn-glycerol 3-phosphate + Acyl-CoA (R02241, EC 2.3.1.51). Catalysed by 1-acyl-sn-glycerol-3-phosphate acyltransferase: B5J99_06260.
1,2-Diacyl-sn-glycerol => Triacylglycerol. Triacylglycerol + CoA <=> 1,2-Diacyl-sn-glycerol + Acyl-CoA (R02251, EC 2.3.1.20). Catalysed by wax synthase / diacylglycerol O-acyltransferase: B5J99_16790.
Acyl phosphate + sn-Glycerol 3-phosphate => 1-Acyl-sn-glycerol 3-phosphate. Acyl phosphate + sn-Glycerol 3-phosphate <=> 1-Acyl-sn-glycerol 3-phosphate + Orthophosphate (R12241, EC 2.3.1.275). Catalysed by acyl phosphate:glycerol-3-phosphate acyltransferase: B5J99_14335.
Digalactosyl-diacylglycerol => 1,2-Diacyl-3-beta-D-galactosyl-sn-glycerol. Digalactosyl-diacylglycerol + H2O <=> 1,2-Diacyl-3-beta-D-galactosyl-sn-glycerol + D-Galactose (R04470, EC 3.2.1.22). Catalysed by alpha-galactosidase: B5J99_05415.
1,2-Diacyl-sn-glycerol => 1,2-Diacyl-3-alpha-D-glucosyl-sn-glycerol. UDP-glucose + 1,2-Diacyl-sn-glycerol <=> UDP + 1,2-Diacyl-3-alpha-D-glucosyl-sn-glycerol (R10850, EC 2.4.1.337). Catalysed by 1,2-diacylglycerol 3-alpha-glucosyltransferase/glucuronosyltransferase: B5J99_06590.
D-Glyceraldehyde <=> D-Glycerate. D-Glyceraldehyde + NAD+ + H2O <=> D-Glycerate + NADH + H+ (R01752, EC 1.2.1.3). Catalysed by aldehyde dehydrogenase (NAD+): B5J99_12985, B5J99_13175.
Acyl-[acyl-carrier protein] => Acyl phosphate. Acyl-[acyl-carrier protein] + Orthophosphate <=> Acyl phosphate + Acyl-carrier protein (R12240, EC 2.3.1.274). Catalysed by phosphate acyltransferase: B5J99_11960.

This pathway is Glycerolipid metabolism - Blastomonas fulva.
KEGG pathway bfw00561
Class: Metabolism > Lipid metabolism
